Coenzyme A biosynthesis in Dyadobacter jiangsuensis

Class: Cofactor biosynthesis. Proteins placed by automatic annotation (unreviewed entries).

Sub-pathway: CoA from (R)-pantothenate
Step 1 of 5: pantothenate kinase (EC 2.7.1.33). Genes: coaX (CLV60_12327, A0A2P8FGE2), coaX (CLV60_102183, A0A2P8GER4)
  (R)-pantothenate + ATP = (R)-4'-phosphopantothenate + ADP + H(+) [RHEA:16373]
Step 3 of 5: phosphopantothenoylcysteine decarboxylase (EC 4.1.1.36); phosphopantothenate--cysteine ligase (CTP) (EC 6.3.2.5). Genes: coaBC (CLV60_12336, A0A2P8FGF3)
  N-[(R)-4-phosphopantothenoyl]-L-cysteine + H(+) = (R)-4'-phosphopantetheine + CO2 [RHEA:16793]
  (R)-4'-phosphopantothenate + L-cysteine + CTP = N-[(R)-4-phosphopantothenoyl]-L-cysteine + CMP + diphosphate + H(+) [RHEA:19397]
Step 4 of 5: pantetheine-phosphate adenylyltransferase (EC 2.7.7.3). Genes: coaD (CLV60_104181, A0A2P8G8C8)
  (R)-4'-phosphopantetheine + ATP + H(+) = 3'-dephospho-CoA + diphosphate [RHEA:19801]
Step 5 of 5: dephospho-CoA kinase (EC 2.7.1.24). Genes: coaE (CLV60_106251, A0A2P8G3U8)
  3'-dephospho-CoA + ATP = ADP + CoA + H(+) [RHEA:18245]
